Pathway: Aminoacyl-tRNA biosynthesis - Dermacoccus sp. PAMC28757
KEGG pathway derm00970
Organism: Dermacoccus sp. PAMC28757 (Prokaryotes > Bacteria > Actinomycetota > Dermacoccus)
The steps and any description are KEGG's general ones. This genome's genes are matched to them by orthology.
Class: Genetic Information Processing > Translation

[Reactions]
  L-Tyrosine => L-Tyrosyl-tRNA(Tyr). ATP + L-Tyrosine + tRNA(Tyr) <=> AMP + Diphosphate + L-Tyrosyl-tRNA(Tyr) (R02918, EC 6.1.1.1). Catalysed by tyrosyl-tRNA synthetase: H7F30_09640.
  L-Alanine => L-Alanyl-tRNA. ATP + L-Alanine + tRNA(Ala) <=> AMP + Diphosphate + L-Alanyl-tRNA (R03038, EC 6.1.1.7). Catalysed by alanyl-tRNA synthetase: alaS (H7F30_09800).
  L-Arginine => L-Arginyl-tRNA(Arg). ATP + L-Arginine + tRNA(Arg) <=> AMP + Diphosphate + L-Arginyl-tRNA(Arg) (R03646, EC 6.1.1.19). Catalysed by arginyl-tRNA synthetase: argS (H7F30_01495).
  L-Asparaginyl-tRNA(Asn) => L-Aspartyl-tRNA(Asn). L-Asparaginyl-tRNA(Asn) + L-Glutamate + Orthophosphate + ADP <=> L-Aspartyl-tRNA(Asn) + L-Glutamine + ATP + H2O (R04212, EC 6.3.5.6). Catalysed by aspartyl-tRNA(Asn)/glutamyl-tRNA(Gln) amidotransferase subunit A: gatA (H7F30_13180); aspartyl-tRNA(Asn)/glutamyl-tRNA(Gln) amidotransferase subunit B: gatB (H7F30_13175); aspartyl-tRNA(Asn)/glutamyl-tRNA(Gln) amidotransferase subunit C: gatC (H7F30_13185).
  L-Cysteine => L-Cysteinyl-tRNA(Cys). ATP + L-Cysteine + tRNA(Cys) <=> AMP + Diphosphate + L-Cysteinyl-tRNA(Cys) (R03650, EC 6.1.1.16). Catalysed by cysteinyl-tRNA synthetase: H7F30_06240.
  Glutaminyl-tRNA => L-Glutamyl-tRNA(Gln). Glutaminyl-tRNA + L-Glutamate + Orthophosphate + ADP <=> L-Glutamyl-tRNA(Gln) + L-Glutamine + ATP + H2O (R03905, EC 6.3.5.7). Catalysed by aspartyl-tRNA(Asn)/glutamyl-tRNA(Gln) amidotransferase subunit A: gatA; aspartyl-tRNA(Asn)/glutamyl-tRNA(Gln) amidotransferase subunit B: gatB; aspartyl-tRNA(Asn)/glutamyl-tRNA(Gln) amidotransferase subunit C: gatC.
  Glycine => Glycyl-tRNA(Gly). ATP + Glycine + tRNA(Gly) <=> AMP + Diphosphate + Glycyl-tRNA(Gly) (R03654, EC 6.1.1.14). Catalysed by glycyl-tRNA synthetase: H7F30_06960.
  L-Histidine => L-Histidyl-tRNA(His). ATP + L-Histidine + tRNA(His) <=> AMP + Diphosphate + L-Histidyl-tRNA(His) (R03655, EC 6.1.1.21). Catalysed by histidyl-tRNA synthetase: H7F30_11315.
  L-Isoleucine => L-Isoleucyl-tRNA(Ile). ATP + L-Isoleucine + tRNA(Ile) <=> AMP + Diphosphate + L-Isoleucyl-tRNA(Ile) (R03656, EC 6.1.1.5). Catalysed by isoleucyl-tRNA synthetase: H7F30_12800.
  L-Leucine => L-Leucyl-tRNA. ATP + L-Leucine + tRNA(Leu) <=> AMP + Diphosphate + L-Leucyl-tRNA (R03657, EC 6.1.1.4). Catalysed by leucyl-tRNA synthetase: H7F30_12505.
  L-Lysine => L-Lysyl-tRNA. ATP + L-Lysine + tRNA(Lys) <=> AMP + Diphosphate + L-Lysyl-tRNA (R03658, EC 6.1.1.6). Catalysed by lysyl-tRNA synthetase, class I: H7F30_05765; lysyl-tRNA synthetase, class II: lysX (H7F30_06915).
  L-Methionine => L-Methionyl-tRNA. ATP + L-Methionine + tRNA(Met) <=> AMP + Diphosphate + L-Methionyl-tRNA (R03659, EC 6.1.1.10). Catalysed by methionyl-tRNA synthetase: metG (H7F30_06680).
  L-Methionyl-tRNA + 10-Formyltetrahydrofolate <=> Tetrahydrofolate + N-Formylmethionyl-tRNA (R03940, EC 2.1.2.9). Catalysed by methionyl-tRNA formyltransferase: H7F30_09925.
  L-Phenylalanine => L-Phenylalanyl-tRNA(Phe). ATP + L-Phenylalanine + tRNA(Phe) <=> AMP + Diphosphate + L-Phenylalanyl-tRNA(Phe) (R03660, EC 6.1.1.20). Catalysed by phenylalanyl-tRNA synthetase alpha chain: pheS (H7F30_09580); phenylalanyl-tRNA synthetase beta chain: H7F30_09585.
  L-Proline => L-Prolyl-tRNA(Pro). ATP + L-Proline + tRNA(Pro) <=> AMP + Diphosphate + L-Prolyl-tRNA(Pro) (R03661, EC 6.1.1.15). Catalysed by prolyl-tRNA synthetase: H7F30_08835.
  L-Serine => L-Seryl-tRNA(Ser). ATP + L-Serine + tRNA(Ser) <=> AMP + Diphosphate + L-Seryl-tRNA(Ser) (R03662, EC 6.1.1.11). Catalysed by seryl-tRNA synthetase: serS (H7F30_01810).
  L-Threonine => L-Threonyl-tRNA(Thr). ATP + L-Threonine + tRNA(Thr) <=> AMP + Diphosphate + L-Threonyl-tRNA(Thr) (R03663, EC 6.1.1.3). Catalysed by threonyl-tRNA synthetase: H7F30_11430.
  L-Tryptophan => L-Tryptophanyl-tRNA(Trp). ATP + L-Tryptophan + tRNA(Trp) <=> AMP + Diphosphate + L-Tryptophanyl-tRNA(Trp) (R03664, EC 6.1.1.2). Catalysed by tryptophanyl-tRNA synthetase: trpS (H7F30_07505).
  L-Valine => L-Valyl-tRNA(Val). ATP + L-Valine + tRNA(Val) <=> AMP + Diphosphate + L-Valyl-tRNA(Val) (R03665, EC 6.1.1.9). Catalysed by valyl-tRNA synthetase: valS (H7F30_12840).
  L-Aspartate => L-Aspartyl-tRNA(Asp). tRNA(Asp) + L-Aspartate + ATP <=> L-Aspartyl-tRNA(Asp) + Diphosphate + AMP (R05577, EC 6.1.1.12). Catalysed by aspartyl-tRNA synthetase: aspS (H7F30_09745).
  L-Glutamate => L-Glutamyl-tRNA(Glu). tRNA(Glu) + L-Glutamate + ATP <=> L-Glutamyl-tRNA(Glu) + Diphosphate + AMP (R05578, EC 6.1.1.17). Catalysed by glutamyl-tRNA synthetase: H7F30_08425.
  L-Serine => L-Seryl-tRNA(Sec). ATP + L-Serine + tRNA(Sec) <=> AMP + Diphosphate + L-Seryl-tRNA(Sec) (R08218, EC 6.1.1.11). Catalysed by seryl-tRNA synthetase: serS.
  L-Seryl-tRNA(Sec) => L-Selenocysteinyl-tRNA(Sec). L-Seryl-tRNA(Sec) + Selenophosphoric acid <=> L-Selenocysteinyl-tRNA(Sec) + Orthophosphate (R08219, EC 2.9.1.1). Catalysed by L-seryl-tRNA(Ser) seleniumtransferase: H7F30_00860.

[Other genes on the map]
  H7F30_06645: tRNA-Ala [K14218]
  H7F30_09055: tRNA-Ala [K14218]
  H7F30_09060: tRNA-Ala [K14218]
  H7F30_03025: tRNA-Ala [K14218]
  H7F30_13020: tRNA-Arg [K14219]
  H7F30_13495: tRNA-Arg [K14219]
  H7F30_00840: tRNA-Arg [K14219]
  H7F30_06505: tRNA-Arg [K14219]
  H7F30_09285: tRNA-Asn [K14220]
  H7F30_05905: tRNA-Asp [K14221]
  H7F30_11535: tRNA-Cys [K14222]
  H7F30_08430: tRNA-Gln [K14223]
  H7F30_06735: tRNA-Gln [K14223]
  H7F30_05910: tRNA-Glu [K14224]
  H7F30_08435: tRNA-Glu [K14224]
  H7F30_01300: tRNA-Gly [K14225]
  H7F30_11520: tRNA-Gly [K14225]
  H7F30_11540: tRNA-Gly [K14225]
  H7F30_12870: tRNA-Gly [K14225]
  H7F30_13025: tRNA-His [K14226]
  H7F30_03035: tRNA-Ile [K14227]
  H7F30_02940: tRNA-Leu [K14228]
  H7F30_06880: tRNA-Leu [K14228]
  H7F30_13060: tRNA-Leu [K14228]
  H7F30_10080: tRNA-Leu [K14228]
  H7F30_10725: tRNA-Leu [K14228]
  H7F30_13040: tRNA-Lys [K14229]
  H7F30_13045: tRNA-Lys [K14229]
  H7F30_05980: tRNA-Lys [K14229]
  H7F30_09310: tRNA-Ile [K14230]
  H7F30_13630: tRNA-Met [K14230]
  H7F30_14500: tRNA-Met [K14230]
  H7F30_05900: tRNA-Phe [K14231]
  H7F30_05040: tRNA-Pro [K14232]
  H7F30_12865: tRNA-Pro [K14232]
  H7F30_11255: tRNA-Pro [K14232]
  H7F30_11250: tRNA-Pro [K14232]
  H7F30_04885: tRNA-Ser [K14233]
  H7F30_04860: tRNA-Ser [K14233]
  H7F30_01240: tRNA-Ser [K14233]
  H7F30_01015: tRNA-Ser [K14233]
  H7F30_05245: tRNA-Thr [K14234]
  H7F30_06315: tRNA-Thr [K14234]
  H7F30_14505: tRNA-Thr [K14234]
  H7F30_14470: tRNA-Trp [K14235]
  H7F30_14540: tRNA-Tyr [K14236]
  H7F30_11515: tRNA-Val [K14237]
  H7F30_11530: tRNA-Val [K14237]
  H7F30_09370: tRNA-Val [K14237]
  H7F30_11495: tRNA-Val [K14237]
  H7F30_00865: tRNA-Sec [K14238]
